Organism: Homo sapiens
Evidence: text mining, prediction, high-throughput screens or automatic expansion of pathway diagrams; not curated as such by hand

Text-mined or predicted regulation:
- POU4F1 (POU domain, class 4, transcription factor 1) induces transcription of [this gene product] [ExTRI; PMID 24339999]
- SP1 (Transcription factor Sp1) induces transcription of [this gene product] [ExTRI; PMID 24339999]
- SP3 (Transcription factor Sp3) induces transcription of [this gene product] [ExTRI; PMID 24339999]
- USF1 (Upstream stimulatory factor 1) induces transcription of [this gene product] [ExTRI; PMID 24339999]
- Transcription factors without a cited paper, each regulates transcription of [this gene product]: CEBPA, CTCF, HNF4A [PAZAR, DoRothEA confidence D]

Target: PRND
Identifier: Q9UKY0
Protein name: Prion-like protein doppel